Pathway: Mismatch repair - Primulina tabacum
KEGG pathway ptab03430
Organism: Primulina tabacum (Eukaryotes > Plants > Eudicots > African violet family)
Projected from a reference pathway through KEGG orthologs, so not all of it need apply to this organism.
Only part of this genome's gene assignments is listed here.
Class: Genetic Information Processing > Replication and repair

Genes
  142536886: DNA polymerase delta subunit 1 [K02327; EC 2.7.7.7]
  142529213: DNA polymerase delta subunit 2 [K02328]
  142518556: uncharacterized protein LOC142518556 [K03504]
  142524240: uncharacterized protein LOC142524240 [K03505]
  142532682: uncharacterized protein LOC142532682 [K03505]
  142555085: proliferating cell nuclear antigen [K04802]
  142540589: DNA mismatch repair protein MutS2 [K07456]
  142542954: LOW QUALITY PROTEIN: replication protein A 70 kDa DNA-binding subunit A-like [K07466]
  142552974: DNA mismatch repair protein MLH1 [K08734]
  142528934: DNA mismatch repair protein MSH2 [K08735]
  142549465: LOW QUALITY PROTEIN: DNA mismatch repair protein MSH7 [K08737]
  142526746: DNA mismatch repair protein MLH3 [K08739]
  142528928: DNA ligase 1 [K10747; EC 6.5.1.1, 6.5.1.6, 6.5.1.7]
  142539241: replication factor C subunit 1 [K10754]
  142519781: replication factor C subunit 3-like [K10756]
  142529168: replication factor C subunit 3 [K10756]
  142529897: replication factor C subunit 3-like isoform X1 [K10756]
  142556616: DNA mismatch repair protein PMS2 [K10858]
